# Cholesterol metabolism - Phocoena sinus (vaquita)
KEGG pathway psiu04979
Organism: Phocoena sinus (vaquita) (Eukaryotes > Animals > Mammals > Artiodactyla)
The steps and any description are KEGG's general ones. This genome's genes are matched to them by orthology.
Class: Organismal Systems > Digestive system

Interactions and regulation (reference wiring, genes placed by orthology)
Key: -> activation, -| inhibition, => induced expression, =| repressed expression, --- binding, -+- dissociation, ..> indirect effect, -/- lost interaction, ... state change.
APOC2 -> LPL
ABCA1 --- APOA1
APOA1 -> LCAT
APOC1 -> LCAT
APOH -> LPL
ANGPTL8 -> ANGPTL3/ANGPTL4
ANGPTL3/ANGPTL4 -| LPL
APOA1 --- ABCA1
APOB --- SORT1; LDLR
PCSK9 -| LDLR (binding/association)
LDLRAP1 --- LDLR
APOE --- LRP1/LRP2
LRPAP1 -| LRP1/LRP2
MYLIP ubiquitinates LDLR
NPC1 --- OSBPL5
VDAC1 group (VDAC1, VDAC3, 116741397 [VDAC1], 116746635 [VDAC3], 116746894 [VDAC3], 116761135 [VDAC3]) --- TSPO/TSPO2
TSPO/TSPO2 --- VDAC1 group
VDAC1 group --- STAR
SORT1 --- APOB

Genes
116756897: sterol 26-hydroxylase, mitochondrial isoform X1 [K00488; EC 1.14.15.15]
116742636: cytochrome P450 7A1 [K00489; EC 1.14.14.23]
SOAT1 (116759682): sterol O-acyltransferase 1 isoform X1 [K00637; EC 2.3.1.26]
SOAT2 (116761048): sterol O-acyltransferase 2 isoform X1 [K00637; EC 2.3.1.26]
LCAT (116744300): phosphatidylcholine-sterol acyltransferase [K00650; EC 2.3.1.43]
LIPA (116741215): lysosomal acid lipase/cholesteryl ester hydrolase [K01052; EC 3.1.1.13]
LPL (116755997): lipoprotein lipase [K01059; EC 3.1.1.34]
APOE (116744154): apolipoprotein E [K04524]
LRP1 (116760268): low-density lipoprotein receptor-related protein 1 (alpha-2-macroglobulin receptor) [K04550]
ABCA1 (116755343): ATP-binding cassette, subfamily A (ABC1), member 1 [K05641]
ABCB11 (116756705): bile salt export pump isoform X1 [K05664]
ABCG5 (116764791): ATP-binding cassette, subfamily G (WHITE), member 5 (sterolin 1) [K05683]
ABCG8 (116764463): ATP-binding cassette, subfamily G (WHITE), member 8 (sterolin 2) [K05684]
TSPO (116760984): translocator protein isoform X1 [K05770]
TSPO2 (116762878): translocator protein 2 isoform X1 [K05770]
116741397: LOW QUALITY PROTEIN: voltage-dependent anion-selective channel protein 1-like [K05862]
VDAC1 (116751471): voltage-dependent anion-selective channel protein 1 isoform X1 [K05862]
VAPA (116738731): vesicle-associated membrane protein-associated protein A [K06096]
LRP2 (116756847): low density lipoprotein-related protein 2 [K06233]
116759325: platelet glycoprotein 4-like isoform X1 [K06259]
116759529: platelet glycoprotein 4 [K06259]
APOA1 (116757323): apolipoprotein A-I [K08757]
APOA2 (116762032): apolipoprotein A-II [K08758]
APOC3 (116758652): apolipoprotein C-III [K08759]
APOA4 (116758051): apolipoprotein A-IV [K08760]
PLTP (116739726): phospholipid transfer protein [K08761]
ANGPTL4 (116752228): angiopoietin-related protein 4 [K08767]
MYLIP (116762250): LOW QUALITY PROTEIN: E3 ubiquitin-protein ligase MYLIP [K10637; EC 2.3.2.27]
VAPB (116740247): vesicle-associated membrane protein-associated protein B [K10707]
NPC1 (116764956): Niemann-Pick C1 protein [K12385]
SORT1 (116752845): sortilin [K12388]
LDLR (116750909): low-density lipoprotein receptor [K12473]
LDLRAP1 (116756725): low density lipoprotein receptor adapter protein 1 [K12474]
PCSK9 (116742546): proprotein convertase subtilisin/kexin type 9 [K13050; EC 3.4.21.-]
NPC2 (116748752): Niemann-Pick C2 protein [K13443]
116760931: Niemann-Pick C2 protein [K13443]
SCARB1 (116765117): scavenger receptor class B member 1 isoform X1 [K13885]
NCEH1 (116753491): neutral cholesterol ester hydrolase 1 [K14349; EC 3.1.1.-]
APOB (116764482): apolipoprotein B-100 [K14462]
116746635: voltage-dependent anion-selective channel protein 3 [K15041]
VDAC3 (116746828): voltage-dependent anion-selective channel protein 3 [K15041]
116746894: LOW QUALITY PROTEIN: voltage-dependent anion-selective channel protein 3-like [K15041]
116761135: LOW QUALITY PROTEIN: voltage-dependent anion-selective channel protein 3-like [K15041]
STAR (116746766): steroidogenic acute regulatory protein, mitochondrial [K16931]
APOH (116745889): beta-2-glycoprotein 1 isoform X1 [K17305]
OSBPL5 (116757379): oxysterol-binding protein-related protein 5 [K20464]
LIPC (116749943): hepatic triacylglycerol lipase [K22283; EC 3.1.1.3]
LIPG (116739266): endothelial lipase isoform X1 [K22284; EC 3.1.1.3]
APOC1 (116752589): apolipoprotein C-I [K22286]
APOC2 (116744353): apolipoprotein C-II [K22287]
ANGPTL3 (116762005): angiopoietin-like 3 [K22288]
ANGPTL8 (116751197): angiopoietin-like 8 [K22289]
LRPAP1 (116754311): alpha-2-macroglobulin receptor-associated protein [K22290]
